Pyridoxine 5'-phosphate biosynthesis in Acinetobacter schindleri NIPH 900

Class: Cofactor biosynthesis. Proteins placed by automatic annotation (unreviewed entries).

Sub-pathway: pyridoxine 5'-phosphate from D-erythrose 4-phosphate
Step 2 of 5: 4-phosphoerythronate dehydrogenase (EC 1.1.1.290). Genes: pdxB (F965_01743, N8WLZ9)
  4-phospho-D-erythronate + NAD(+) = (R)-3-hydroxy-2-oxo-4-phosphooxybutanoate + NADH + H(+) [RHEA:18829]
Step 3 of 5: phosphoserine transaminase (EC 2.6.1.52). Genes: serC (F965_01780, N8XVP3)
  4-(phosphooxy)-L-threonine + 2-oxoglutarate = (R)-3-hydroxy-2-oxo-4-phosphooxybutanoate + L-glutamate [RHEA:16573]
  O-phospho-L-serine + 2-oxoglutarate = 3-phosphooxypyruvate + L-glutamate [RHEA:14329]
Step 4 of 5: 4-hydroxythreonine-4-phosphate dehydrogenase (EC 1.1.1.262). Genes: pdxA (F965_03339, N8WIB1)
  4-(phosphooxy)-L-threonine + NAD(+) = 3-amino-2-oxopropyl phosphate + CO2 + NADH [RHEA:32275]
Step 5 of 5: pyridoxine 5'-phosphate synthase (EC 2.6.99.2). Genes: pdxJ (F965_01856, N8Y1L6)
  3-amino-2-oxopropyl phosphate + 1-deoxy-D-xylulose 5-phosphate = pyridoxine 5'-phosphate + phosphate + 2 H2O + H(+) [RHEA:15265]
